5-phospho-alpha-D-ribose 1-diphosphate biosynthesis in Bartonella australis AUST/NH1

Class: Metabolic intermediate biosynthesis. Proteins placed by automatic annotation (unreviewed entries).

Sub-pathway: 5-phospho-alpha-D-ribose 1-diphosphate from D-ribose 5-phosphate (route I)
Step 1 of 1: ribose-phosphate diphosphokinase (EC 2.7.6.1). Genes: prsA (BAnh1_08860, M1P4H7)
  D-ribose 5-phosphate + ATP = 5-phospho-alpha-D-ribose 1-diphosphate + AMP + H(+) [RHEA:15609]
